Organism: Salinispora tropica CNB-440. Proteins placed by automatic annotation (unreviewed entries).

Sub-pathway: 4-amino-2-methyl-5-diphosphomethylpyrimidine from 5-amino-1-(5-phospho-D-ribosyl)imidazole
Step 2 of 3: hydroxymethylpyrimidine kinase (EC 2.7.1.49); phosphooxymethylpyrimidine kinase (EC 2.7.4.7). Genes: Strop_3884 (A4XBK7)
  4-amino-5-hydroxymethyl-2-methylpyrimidine + ATP = 4-amino-2-methyl-5-(phosphooxymethyl)pyrimidine + ADP + H(+) [RHEA:23096]
  4-amino-2-methyl-5-(phosphooxymethyl)pyrimidine + ATP = 4-amino-2-methyl-5-(diphosphooxymethyl)pyrimidine + ADP [RHEA:19893]

Sub-pathway: thiamine diphosphate from thiamine phosphate
Step 1 of 1: thiamine-phosphate kinase (EC 2.7.4.16). Genes: thiL (Strop_1275, A4X4E5)
  thiamine phosphate + ATP = thiamine diphosphate + ADP [RHEA:15913]

Not placed at a step:
Member: glycine oxidase (EC 1.4.3.19). Genes: Strop_3888 (A4XBL1)
  glycine + O2 + H2O = glyoxylate + H2O2 + NH4(+) [RHEA:11532]
Member: phosphomethylpyrimidine synthase (EC 4.1.99.17). Genes: thiC (Strop_3883, A4XBK6)
  5-amino-1-(5-phospho-beta-D-ribosyl)imidazole + S-adenosyl-L-methionine = 4-amino-2-methyl-5-(phosphooxymethyl)pyrimidine + CO + 5'-deoxyadenosine + formate + L-methionine + 3 H(+) [RHEA:24840]
Member: thiazole synthase (EC 2.8.1.10). Genes: thiG (Strop_3886, A4XBK9)
  [ThiS sulfur-carrier protein]-C-terminal-Gly-aminoethanethioate + 2-iminoacetate + 1-deoxy-D-xylulose 5-phosphate = [ThiS sulfur-carrier protein]-C-terminal Gly-Gly + 2-[(2R,5Z)-2-carboxy-4-methylthiazol-5(2H)-ylidene]ethyl phosphate + 2 H2O + H(+) [RHEA:26297]

Pathway: thiamine diphosphate biosynthesis (cofactor biosynthesis) in Salinispora tropica CNB-440.
